# Cell cycle organisation > organelle division > plastid division > peptidoglycan system > UDP-N-acetylmuramic acid pentapeptide formation > D-alanine:D-alanine ligase (DDL)

Organism: Brassica napus
Source: MapMan bin assignment (PLAZA 5.0)

Genes assigned to this bin (4):
A01p29640 C01p37440 A03p36350 C03p43970

Identifier: 13.6.1.8.2.5
Parent bin: Cell cycle organisation > organelle division > plastid division > peptidoglycan system > UDP-N-acetylmuramic acid pentapeptide formation
